# Phytohormone action > abscisic acid > transport

Organism: Eragrostis curvula
Source: MapMan bin assignment (PLAZA 5.0)

Phytohormone action > abscisic acid > transport > abscisic acid transporter (AIT) (2):
EJB05_41364 EJB05_41363

Identifier: 11.1.4
Parent bin: Phytohormone action > abscisic acid
Child terms with annotated genes: Phytohormone action > abscisic acid > transport > abscisic acid transporter (AIT) (2)
